Organism: Aquilegia oxysepala
Source: MapMan bin assignment (PLAZA 5.0)

Component (2):
Aqoxy2G00660, Aqoxy3G00356

Component (1):
Aqoxy1G00244

MapMan bin: RNA processing > RNA modification > adenosine deamination > TAD2-TAD3 tRNA adenosine deaminase complex
Identifier: 16.5.1.2
Parent bin: RNA processing > RNA modification > adenosine deamination
Child terms with annotated genes: RNA processing > RNA modification > adenosine deamination > TAD2-TAD3 tRNA adenosine deaminase complex > component TAD2 (2); RNA processing > RNA modification > adenosine deamination > TAD2-TAD3 tRNA adenosine deaminase complex > component TAD3 (1)
